Fatty acid biosynthesis - Schlesneria sp. DSM 10557
KEGG pathway schl00061
Organism: Schlesneria sp. DSM 10557 (Prokaryotes > Bacteria > Planctomycetota > Schlesneria)
Genes are placed on KEGG's reference pathway by orthology. The organism may not use every step.
Only part of this genome's gene assignments is listed here.
Class: Metabolism > Lipid metabolism

## Fatty acid biosynthesis, initiation (module M00082, partly present)
1. Acetyl-CoA <=> Malonyl-CoA. ATP + Acetyl-CoA + HCO3- <=> ADP + Orthophosphate + Malonyl-CoA (R00742, EC 6.4.1.2). Catalysed by acetyl-CoA carboxylase, biotin carboxylase subunit: accC (QJS52_16535); acetyl-CoA carboxylase carboxyl transferase subunit beta: accD (QJS52_02640); acetyl-CoA carboxylase biotin carboxyl carrier protein: accB (QJS52_16540).
2. Malonyl-CoA => Malonyl-[acyl-carrier protein]. Malonyl-CoA + Acyl-carrier protein <=> CoA + Malonyl-[acyl-carrier protein] (R01626, EC 2.3.1.39). Catalysed by [acyl-carrier-protein] S-malonyltransferase: fabD (QJS52_10410).
3. From the substrate of step 1: Acetyl-CoA => Acetyl-[acyl-carrier protein]. Reaction R01624.
4. Acetyl-[acyl-carrier protein] + Malonyl-[acyl-carrier protein] => Acetoacetyl-[acp]. Acetyl-[acyl-carrier protein] + Malonyl-[acyl-carrier protein] <=> Acetoacetyl-[acp] + CO2 + Acyl-carrier protein (R04355, EC 2.3.1.179). Catalysed by 3-oxoacyl-[acyl-carrier-protein] synthase II: QJS52_18490, QJS52_20420.
* Alternative to steps 3-4: Acetyl-CoA + Malonyl-[acyl-carrier protein] => Acetoacetyl-[acp]. Acetyl-CoA + Malonyl-[acyl-carrier protein] <=> Acetoacetyl-[acp] + CoA + CO2 (R10707, EC 2.3.1.180). Catalysed by 3-oxoacyl-[acyl-carrier-protein] synthase III: QJS52_06365.

## Further reactions
* Butyryl-[acp] + Malonyl-[acyl-carrier protein] => 3-Oxohexanoyl-[acp]. Butyryl-[acp] + Malonyl-[acyl-carrier protein] <=> 3-Oxohexanoyl-[acp] + CO2 + Acyl-carrier protein (R04952, EC 2.3.1.179). Catalysed by 3-oxoacyl-[acyl-carrier-protein] synthase II: QJS52_18490, QJS52_20420.
* Hexanoyl-[acp] + Malonyl-[acyl-carrier protein] => 3-Oxooctanoyl-[acp]. Hexanoyl-[acp] + Malonyl-[acyl-carrier protein] <=> 3-Oxooctanoyl-[acp] + CO2 + Acyl-carrier protein (R04957, EC 2.3.1.179). Catalysed by 3-oxoacyl-[acyl-carrier-protein] synthase II: QJS52_18490, QJS52_20420.
* Octanoyl-[acp] + Malonyl-[acyl-carrier protein] => 3-Oxodecanoyl-[acp]. Octanoyl-[acp] + Malonyl-[acyl-carrier protein] <=> 3-Oxodecanoyl-[acp] + CO2 + Acyl-carrier protein (R04960, EC 2.3.1.179). Catalysed by 3-oxoacyl-[acyl-carrier-protein] synthase II: QJS52_18490, QJS52_20420.
* Decanoyl-[acp] + Malonyl-[acyl-carrier protein] => 3-Oxododecanoyl-[acp]. Decanoyl-[acp] + Malonyl-[acyl-carrier protein] <=> 3-Oxododecanoyl-[acp] + CO2 + Acyl-carrier protein (R04963, EC 2.3.1.179). Catalysed by 3-oxoacyl-[acyl-carrier-protein] synthase II: QJS52_18490, QJS52_20420.
* Dodecanoyl-[acyl-carrier protein] + Malonyl-[acyl-carrier protein] => 3-Oxotetradecanoyl-[acp]. Dodecanoyl-[acyl-carrier protein] + Malonyl-[acyl-carrier protein] <=> 3-Oxotetradecanoyl-[acp] + CO2 + Acyl-carrier protein (R04726, EC 2.3.1.179). Catalysed by 3-oxoacyl-[acyl-carrier-protein] synthase II: QJS52_18490, QJS52_20420.
* Tetradecanoyl-[acp] + Malonyl-[acyl-carrier protein] => 3-Oxohexadecanoyl-[acp]. Tetradecanoyl-[acp] + Malonyl-[acyl-carrier protein] <=> 3-Oxohexadecanoyl-[acp] + CO2 + Acyl-carrier protein (R04968, EC 2.3.1.179). Catalysed by 3-oxoacyl-[acyl-carrier-protein] synthase II: QJS52_18490, QJS52_20420.
* Acyl-[acyl-carrier protein] + Malonyl-[acyl-carrier protein] => 3-Oxoacyl-[acyl-carrier protein]. Acyl-[acyl-carrier protein] + Malonyl-[acyl-carrier protein] <=> 3-Oxoacyl-[acyl-carrier protein] + CO2 + Acyl-carrier protein (R02768, EC 2.3.1.179). Catalysed by 3-oxoacyl-[acyl-carrier-protein] synthase II: QJS52_18490, QJS52_20420.
* Hexadecanoyl-[acp] + Malonyl-[acyl-carrier protein] => 3-Oxostearoyl-[acp]. Hexadecanoyl-[acp] + Malonyl-[acyl-carrier protein] <=> 3-Oxostearoyl-[acp] + Acyl-carrier protein + CO2 (R07762, EC 2.3.1.179). Catalysed by 3-oxoacyl-[acyl-carrier-protein] synthase II: QJS52_18490, QJS52_20420.

## Modules complete in this genome
* Fatty acid biosynthesis, elongation (M00083)
